# L484_023454 targets

Organism: Morus notabilis
Source: PlantRegMap
Method: promoter motif matches that lie in conserved elements or pass the FunTFBS conservation filter

Targets with a functional binding site (FunTFBS) (4):
L484_011069, hypothetical, L484_015878, L484_011691

Targets with a motif in a conserved element (69):
Adenylosuccinate, L484_000833, L484_000845, L484_001705, L484_002079, L484_002532, L484_002533, L484_002546, L484_003011, L484_003463, L484_004266, L484_005271, L484_005397, L484_006067, L484_006179, L484_006594, L484_006763, L484_006764, L484_006929, L484_007080, L484_008415, L484_008543, L484_008804, L484_009174, L484_010404,
L484_010682, L484_010764, L484_011064, L484_011940, L484_012623, L484_012700, L484_013126, L484_013157, L484_013173, L484_013377, L484_013566, L484_013616, L484_013979, L484_014194, L484_014321, L484_014474, L484_015078, L484_015098, L484_015660, L484_016241, L484_016649, L484_016694, L484_016915, L484_017332, L484_017333,
L484_017387, L484_017800, L484_018387, L484_018924, L484_018955, L484_019632, L484_019953, L484_019976, L484_020048, L484_020661, L484_021431, L484_021759, L484_024760, L484_024826, L484_025751, L484_026031, L484_026380, L484_026576, L484_027353
